1,4-dihydroxy-2-naphthoate biosynthesis in Propionibacterium australiense

Class: Quinol/quinone metabolism. Proteins placed by automatic annotation (unreviewed entries).

Sub-pathway: 1,4-dihydroxy-2-naphthoate from chorismate
Step 2 of 7: 2-succinyl-5-enolpyruvyl-6-hydroxy-3-cyclohexene-1-carboxylic-acid synthase (EC 2.2.1.9). Genes: menD (PROPAUS_2250, A0A383SAK1)
  isochorismate + 2-oxoglutarate + H(+) = 5-enolpyruvoyl-6-hydroxy-2-succinyl-cyclohex-3-ene-1-carboxylate + CO2 [RHEA:25593]
Step 4 of 7: o-succinylbenzoate synthase (EC 4.2.1.113). Genes: menC (PROPAUS_2249, A0A383S8B7)
  (1R,6R)-6-hydroxy-2-succinyl-cyclohexa-2,4-diene-1-carboxylate = 2-succinylbenzoate + H2O [RHEA:10196]
Step 6 of 7: 1,4-dihydroxy-2-naphthoyl-CoA synthase (EC 4.1.3.36). Genes: menB (PROPAUS_2254, A0A383SA79)
  2-succinylbenzoyl-CoA + H(+) = 1,4-dihydroxy-2-naphthoyl-CoA + H2O [RHEA:26562]
